Glycerol degradation via glycerol kinase pathway in Aspergillus saccharolyticus JOP 1030-1

Class: Polyol metabolism. Proteins placed by automatic annotation (unreviewed entries).

Other members. Genes: BP01DRAFT_169679 (A0A318ZD79), BP01DRAFT_33180 (A0A318ZEN3)
